Pathway: Sphingolipid metabolism - Mirounga angustirostris (Northern elephant seal)
KEGG pathway mano00600
Organism: Mirounga angustirostris (Northern elephant seal) (Eukaryotes > Animals > Mammals > Carnivora)
Genes are placed on KEGG's reference pathway by orthology. The organism may not use every step.
Only part of this genome's gene assignments is listed here.
Class: Metabolism > Lipid metabolism

Sphingosine biosynthesis (module M00099, complete in this genome)
1. Palmitoyl-CoA => 3-Dehydrosphinganine. Palmitoyl-CoA + L-Serine <=> 3-Dehydrosphinganine + CoA + CO2 (R01281, EC 2.3.1.50). Catalysed by serine palmitoyltransferase: SPTLC1 (123849503), SPTLC3 (123851544), SPTLC2 (123861829).
2. 3-Dehydrosphinganine => Sphinganine. Sphinganine + NADP+ <=> 3-Dehydrosphinganine + NADPH + H+ (R02978, EC 1.1.1.102). Catalysed by 3-dehydrosphinganine reductase: KDSR (123852533).
3. Sphinganine => Dihydroceramide. Acyl-CoA + Sphinganine <=> CoA + Dihydroceramide (R06517, EC 2.3.1.297, 2.3.1.298, 2.3.1.299). Catalysed by sphingoid base N-stearoyltransferase: CERS1 (123833914); very-long-chain ceramide synthase: CERS4 (123834153), CERS2 (123859136); very-long-chain ceramide synthase / ultra-long-chain ceramide synthase: CERS3 (123860935).
4. Dihydroceramide => N-Acylsphingosine. Dihydroceramide + 2 Ferrocytochrome b5 + Oxygen + 2 H+ <=> N-Acylsphingosine + 2 Ferricytochrome b5 + 2 H2O (R06519, EC 1.14.19.17). Catalysed by sphingolipid 4-desaturase/C4-monooxygenase: DEGS1 (123846347), DEGS2 (123862229).
5. N-Acylsphingosine => Sphingosine. N-Acylsphingosine + H2O <=> Fatty acid + Sphingosine (R01494, EC 3.5.1.23). Catalysed by alkaline ceramidase: ACER1 (123834867), ACER2 (123849675); acid ceramidase: ASAH1 (123847869); neutral ceramidase: ASAH2 (123845433).

Sphingosine degradation (module M00100, complete in this genome)
1. Sphingosine => Sphingosine 1-phosphate. Sphingosine + ATP <=> Sphingosine 1-phosphate + ADP (R01926, EC 2.7.1.91). Catalysed by sphingosine kinase: SPHK1 (123853741), SPHK2 (123855828).
2. Sphingosine 1-phosphate => Ethanolamine phosphate. Sphingosine 1-phosphate <=> Ethanolamine phosphate + Hexadecenal (R06516, EC 4.1.2.27). Catalysed by sphinganine-1-phosphate aldolase: SGPL1 (123846521).

Sulfoglycolipids biosynthesis, ceramide/1-alkyl-2-acylglycerol => sulfatide/seminolipid (module M00067, complete in this genome)
1. N-Acylsphingosine => Galactosylceramide. UDP-alpha-D-galactose + N-Acylsphingosine <=> UDP + Galactosylceramide (R01500, EC 2.4.1.47). Catalysed by ceramide galactosyltransferase: UGT8 (123848868).
2. Galactosylceramide => Sulfatide. 3'-Phosphoadenylyl sulfate + Galactosylceramide <=> Adenosine 3',5'-bisphosphate + Sulfatide (R04017, EC 2.8.2.11). Catalysed by galactosylceramide sulfotransferase: GAL3ST1 (123852401).
3. New starting compound: 1-Alkyl-2-acylglycerol => Galactosyl-1-alkyl-2-acylglycerol. 1-Alkyl-2-acylglycerol + UDP-alpha-D-galactose <=> Galactosyl-1-alkyl-2-acylglycerol + UDP (R10804, EC 2.4.1.47). Catalysed by ceramide galactosyltransferase: UGT8.
4. Galactosyl-1-alkyl-2-acylglycerol => Seminolipid. 3'-Phosphoadenylyl sulfate + Galactosyl-1-alkyl-2-acylglycerol <=> Adenosine 3',5'-bisphosphate + Seminolipid (R10805, EC 2.8.2.11). Catalysed by galactosylceramide sulfotransferase: GAL3ST1.

Further reactions
- Glucosylceramide => Lactosylceramide. Glucosylceramide + UDP-alpha-D-galactose <=> Lactosylceramide + UDP (R03354, EC 2.4.1.274). Catalysed by beta-1,4-galactosyltransferase 6: B4GALT6 (123852671); beta-1,4-galactosyltransferase 5: B4GALT5 (123851881).
- Dihydroceramide => Sphinganine. Dihydroceramide + H2O <=> Fatty acid + Sphinganine (R06518, EC 3.5.1.23). Catalysed by dihydroceramidase: ACER3 (123857542); acid ceramidase: ASAH1; neutral ceramidase: ASAH2.
- Sphinganine => Sphinganine 1-phosphate. ATP + Sphinganine <=> ADP + Sphinganine 1-phosphate (R02976, EC 2.7.1.91). Catalysed by sphingosine kinase: SPHK1, SPHK2.
- Sphinganine 1-phosphate => Ethanolamine phosphate. Sphinganine 1-phosphate <=> Ethanolamine phosphate + Hexadecanal (R02464, EC 4.1.2.27). Catalysed by sphinganine-1-phosphate aldolase: SGPL1.
- Sphinganine 1-phosphate => Sphinganine. Sphinganine 1-phosphate + H2O <=> Sphinganine + Orthophosphate (R06520, EC 3.1.3.4). Catalysed by phospholipid phosphatase: PLPP1 (123857780), PLPP3 (123859567), PLPP2 (135361417); sphingosine-1-phosphate phosphotase 2: SGPP2 (123838306).
- Phytoceramide => Phytosphingosine. Phytoceramide + H2O <=> Fatty acid + Phytosphingosine (R06528, EC 3.5.1.23). Catalysed by acid ceramidase: ASAH1; neutral ceramidase: ASAH2.
- N-Acylsphingosine => Ceramide 1-phosphate. ATP + N-Acylsphingosine <=> ADP + Ceramide 1-phosphate (R01495, EC 2.7.1.138). Catalysed by ceramide kinase: CERK (123844988).
- Ceramide 1-phosphate => N-Acylsphingosine. Ceramide 1-phosphate + H2O <=> N-Acylsphingosine + Orthophosphate (R06522, EC 3.1.3.4). Catalysed by phospholipid phosphatase: PLPP1, PLPP3, PLPP2; sphingosine-1-phosphate phosphotase 2: SGPP2.
- Galactosylceramide => N-Acylsphingosine. Galactosylceramide + H2O <=> D-Galactose + N-Acylsphingosine (R03617, EC 3.2.1.46). Catalysed by galactosylceramidase: GALC (123861849).
- Sphingomyelin => N-Acylsphingosine. Sphingomyelin + H2O <=> N-Acylsphingosine + Choline phosphate (R02541, EC 3.1.4.12). Catalysed by sphingomyelin phosphodiesterase: SMPD1 (123857427); sphingomyelin phosphodiesterase 2: SMPD2 (123836333); sphingomyelin phosphodiesterase 3: SMPD3 (123855324); sphingomyelin phosphodiesterase 4: SMPD4 (123852829); ectonucleotide pyrophosphatase/phosphodiesterase family member 7: 123840843, ENPP7 (123854675).
- N-Acylsphingosine <=> Sphingomyelin. N-Acylsphingosine + Phosphatidylcholine <=> Sphingomyelin + 1,2-Diacyl-sn-glycerol (R08969, EC 2.7.8.27). Catalysed by sphingomyelin synthase / ceramide phosphoethanolamine synthase / phosphatidylethanolamine phospholipase C: SGMS1 (123846363), SGMS2 (123848334).
- N-Acylsphingosine => Ceramide phosphoethanolamine. Phosphatidylethanolamine + N-Acylsphingosine <=> Ceramide phosphoethanolamine + 1,2-Diacyl-sn-glycerol (R13541, EC 2.7.8.48). Catalysed by sphingomyelin synthase / ceramide phosphoethanolamine synthase / phosphatidylethanolamine phospholipase C: SGMS1, SGMS2; ceramide phosphoethanolamine synthase / phosphatidylethanolamine phospholipase C: SAMD8 (123846569).
- Digalactosylceramide => Galactosylceramide. Digalactosylceramide + H2O <=> Galactosylceramide + D-Galactose (R04019, EC 3.2.1.22). Catalysed by alpha-galactosidase: GLA (123848307).
- Sulfatide => Galactosylceramide. Sulfatide + H2O <=> Galactosylceramide + Sulfate (R04856, EC 3.1.6.8). Catalysed by arylsulfatase A: ARSA (123843104).
- Digalactosylceramide => Digalactosylceramide sulfate. 3'-Phosphoadenylyl sulfate + Digalactosylceramide <=> Adenosine 3',5'-bisphosphate + Digalactosylceramide sulfate (R05105, EC 2.8.2.11). Catalysed by galactosylceramide sulfotransferase: GAL3ST1.
- Sphingosine => N-Acylsphingosine. Acyl-CoA + Sphingosine <=> CoA + N-Acylsphingosine (R01496, EC 2.3.1.297, 2.3.1.298, 2.3.1.299). Catalysed by sphingoid base N-stearoyltransferase: CERS1; very-long-chain ceramide synthase: CERS4, CERS2; very-long-chain ceramide synthase / ultra-long-chain ceramide synthase: CERS3.
- Sphingosine => Psychosine. UDP-alpha-D-galactose + Sphingosine <=> UDP + Psychosine (R01928, EC 2.4.1.47). Catalysed by ceramide galactosyltransferase: UGT8.
- Psychosine => Sphingosine. Psychosine + H2O <=> D-Galactose + Sphingosine (R13179, EC 3.2.1.46). Catalysed by galactosylceramidase: GALC.
- Glucosylceramide => N-Acylsphingosine. Glucosylceramide + H2O <=> D-Glucose + N-Acylsphingosine (R01498, EC 3.2.1.45). Catalysed by glucosylceramidase: GBA1 (123845769); non-lysosomal glucosylceramidase: GBA2 (123849767).
- Lactosylceramide => Glucosylceramide. Lactosylceramide + H2O <=> Glucosylceramide + D-Galactose (R03355, EC 3.2.1.23). Catalysed by beta-galactosidase: GLB1 (123863968).
- Lactosylceramide => Lactosylceramide sulfate. 3'-Phosphoadenylyl sulfate + Lactosylceramide <=> Adenosine 3',5'-bisphosphate + Lactosylceramide sulfate (R12960, EC 2.8.2.11). Catalysed by galactosylceramide sulfotransferase: GAL3ST1.
- Lactosylceramide sulfate => Lactosylceramide. Lactosylceramide sulfate + H2O <=> Lactosylceramide + Sulfate (R12961, EC 3.1.6.8). Catalysed by arylsulfatase A: ARSA.
- Lactosylceramide sulfate => Gangliotriaosylceramide-II3 sulfate. UDP-N-acetyl-D-galactosamine + Lactosylceramide sulfate <=> UDP + Gangliotriaosylceramide-II3 sulfate (R12962, EC 2.4.1.92). Catalysed by (N-Acetylneuraminyl)-galactosylglucosylceramide N-acetylgalactosaminyltransferase: B4GALNT1 (123838482).
- Sphingosine 1-phosphate => Sphingosine. Sphingosine 1-phosphate + H2O <=> Sphingosine + Orthophosphate (R06521, EC 3.1.3.4). Catalysed by phospholipid phosphatase: PLPP1, PLPP3, PLPP2; sphingosine-1-phosphate phosphotase 2: SGPP2.
- GM4 => Galactosylceramide. Galactosylceramide + N-Acetylneuraminate <=> GM4 + H2O (R04018, EC 3.2.1.18). Catalysed by sialidase-1: NEU1 (123837577); sialidase-2/3/4: NEU4 (123838259), NEU2 (123838281), NEU3 (123857519).
- alpha-D-Galactosyl-(1->4)-beta-D-galactosyl-(1->4)-beta-D-glucosyl-(1<->1)-ceramide => Lactosylceramide. alpha-D-Galactosyl-(1->4)-beta-D-galactosyl-(1->4)-beta-D-glucosyl-(1<->1)-ceramide + H2O <=> D-Galactose + Lactosylceramide (R03618, EC 3.2.1.22). Catalysed by alpha-galactosidase: GLA.
- D-Galactosyl-N-acetyl-D-galactosaminyl-(N-acetylneuraminyl)-D-galactosyl-D-glucosylceramide => N-Acetyl-D-galactosaminyl-(N-acetylneuraminyl)-D-galactosyl-D-glucosylceramide. D-Galactosyl-N-acetyl-D-galactosaminyl-(N-acetylneuraminyl)-D-galactosyl-D-glucosylceramide + H2O <=> N-Acetyl-D-galactosaminyl-(N-acetylneuraminyl)-D-galactosyl-D-glucosylceramide + D-Galactose (R04633, EC 3.2.1.23). Catalysed by beta-galactosidase: GLB1.
- GM3 => Lactosylceramide. Lactosylceramide + N-Acetylneuraminate <=> GM3 + H2O (R03491, EC 3.2.1.18). Catalysed by sialidase-1: NEU1; sialidase-2/3/4: NEU4, NEU2, NEU3.
- GA1 => GA2. GA1 + H2O <=> GA2 + D-Galactose (R05112, EC 3.2.1.23). Catalysed by beta-galactosidase: GLB1.
- D-Glucosylsphingosine => Sphingosine. D-Glucosylsphingosine + H2O <=> D-Glucose + Sphingosine (R13178, EC 3.2.1.45). Catalysed by glucosylceramidase: GBA1; non-lysosomal glucosylceramidase: GBA2.

Other genes on the map
- PSAP (123846525): saposin [K12382]
- GM2A (123863153): ganglioside GM2 activator [K12383]

Modules complete in this genome
- Lactosylceramide biosynthesis (M00066)
- Sphingosine biosynthesis (M00099)
- Sphingosine degradation (M00100)
- Sulfoglycolipids biosynthesis, ceramide/1-alkyl-2-acylglycerol => sulfatide/seminolipid (M00067)
- Ceramide biosynthesis (M00094)
